Folate biosynthesis in Sporolactobacillus vineae DSM 21990 SL153
Subsystem of EMBL GEMs Sporolactobacillus vineae DSM 21990 SL153, a genome-scale metabolic model of Sporolactobacillus vineae DSM 21990 SL153. It holds 3 reactions and 2 genes.
The model file names no subsystems; reactions are grouped by the subsystem or pathway that their identifiers have in BiGG, VMH, KEGG or MetaCyc, so a group may be only a fragment of its pathway.

1. Dihydroneopterin aldolase (DHNPA_1)
   Dihydroneopterin -> Glycolaldehyde + 2 Amino 4 hydroxy 6 hydroxymethyl 7 8 dihydropteridine  (cytosol)
   Genes: WP_010632652.1

2. Dihydropteroate synthase (DHPS)
   4-Aminobenzoate + 2 Amino 4 hydroxy 6 hydroxymethyl 7 8 dihydropteridine -> Dihydropteroate + H2O  (cytosol)
   Genes: WP_010632653.1

3. PABB, EC 2.6.1.85
   Chorismate + Ammonium -> 4-amino-4-deoxychorismate + H2O  (cytosol)

Genes: WP_010632652.1, WP_010632653.1